Pyridoxal phosphate biosynthesis in Cereibacter sphaeroides KD131 KCTC 12085

Genome GCF_000021005.1 (Alphaproteobacteria); 6 of 8 orthologous groups present.

- PdxB, 4-phosphoerythronate dehydrogenase (COG1052; EC 1.1.1.290): RSKD131_RS03050 (WP_041669260.1, 328 aa), RSKD131_RS07310 (WP_015920792.1, 313 aa), RSKD131_RS08400 (WP_009565534.1, 331 aa), RSKD131_RS17160 (WP_012641088.1, 315 aa)
- dxs, Deoxyxylulose-5-phosphate synthase (COG1154; EC 2.2.1.7): RSKD131_RS07630 (WP_011841314.1, 648 aa), RSKD131_RS12285 (WP_015921484.1, 637 aa)
- pdxA, 4-hydroxy-L-threonine phosphate dehydrogenase PdxA (COG1995; EC 1.1.1.262): RSKD131_RS05870 (WP_015920598.1, 322 aa), RSKD131_RS17360 (WP_009562711.1, 328 aa)
- pdxJ, Pyridoxine 5'-phosphate synthase PdxJ (COG0854; EC 2.6.99.2): RSKD131_RS14955 (WP_002722415.1, 252 aa)
- pdxK, Pyridoxal/pyridoxine/pyridoxamine kinase (COG2240; EC 2.7.1.35): RSKD131_RS01135 (WP_041669106.1, 289 aa)
- pdxH, Pyridoxine/pyridoxamine 5'-phosphate oxidase (COG0259; EC 1.4.3.5): RSKD131_RS03225 (WP_011337412.1, 200 aa)
Not found in this genome: SNZ1 (COG0214), SNZ2 (COG0311)
